# RNA biosynthesis > RNA polymerase II-dependent transcription > transcription co-activation > MEDIATOR complex > head module > component MED6

Organism: Eucalyptus grandis
Source: MapMan bin assignment (PLAZA 5.0)

Genes assigned to this bin (1):
- LOC104422901 (mediator of RNA polymerase II transcription subunit 6)

Identifier: 15.3.4.4.1.1
Parent bin: RNA biosynthesis > RNA polymerase II-dependent transcription > transcription co-activation > MEDIATOR complex > head module
